Nitrate reduction (assimilation) in Shigella flexneri

Class: Nitrogen metabolism. Proteins placed by automatic annotation (unreviewed entries).

Other members. Genes: nirB (SF3384, A0A2A2XF63)
